O-Antigen nucleotide sugar biosynthesis - Lacticaseibacillus pabuli
KEGG pathway lpab00541
Organism: Lacticaseibacillus pabuli (Prokaryotes > Bacteria > Bacilli > Lacticaseibacillus)
The steps and any description are KEGG's general ones. This genome's genes are matched to them by orthology.
Only part of this genome's gene assignments is listed here.
Class: Metabolism > Glycan biosynthesis and metabolism

Reactions:
* UDP-N-acetyl-alpha-D-glucosamine <=> UDP-N-acetyl-D-mannosamine (R00420, EC 5.1.3.14). Catalysed by UDP-N-acetylglucosamine 2-epimerase (non-hydrolysing): wecB (PQ472_04390), wecB (PQ472_10840).
* D-Glucose 1-phosphate <=> UDP-glucose. UTP + D-Glucose 1-phosphate <=> Diphosphate + UDP-glucose (R00289, EC 2.7.7.9). Catalysed by UTP--glucose-1-phosphate uridylyltransferase: galU (PQ472_04420).
* N-Acetyl-alpha-D-glucosamine 1-phosphate => UDP-N-acetyl-alpha-D-glucosamine. UTP + N-Acetyl-alpha-D-glucosamine 1-phosphate <=> Diphosphate + UDP-N-acetyl-alpha-D-glucosamine (R00416, EC 2.7.7.23). Catalysed by bifunctional UDP-N-acetylglucosamine pyrophosphorylase / glucosamine-1-phosphate N-acetyltransferase: glmU (PQ472_02325).
